Organism: Aquiluna borgnonia. Proteins placed by automatic annotation (unreviewed entries).

Sub-pathway: UDP-alpha-D-glucuronate from UDP-alpha-D-glucose
Step 1 of 1: UDP-glucose 6-dehydrogenase (EC 1.1.1.22). Genes: HRU87_00625 (A0A7D4TID8)
  UDP-alpha-D-glucose + 2 NAD(+) + H2O = UDP-alpha-D-glucuronate + 2 NADH + 3 H(+) [RHEA:23596]

Pathway: UDP-alpha-D-glucuronate biosynthesis (nucleotide-sugar biosynthesis) in Aquiluna borgnonia.
